DNA replication in African swine fever virus

Class: Genetic information processing. Proteins placed by automatic annotation (unreviewed entries).

Member: ribonucleoside-diphosphate reductase (EC 1.17.4.1). Genes: F778R (A0A0A1E309), BA71V-F778R (A0A0C5AWA1), A0A1C6ZXX1, F778R CDS (A0A2X0RUV2), F778R (A0A6G6AGF1)
  a 2'-deoxyribonucleoside 5'-diphosphate + [thioredoxin]-disulfide + H2O = a ribonucleoside 5'-diphosphate + [thioredoxin]-dithiol [RHEA:23252]
Other members. Genes: F334L (A0A0A1DXW5), F778R (A0A0A1DYB3), BA71V-F334L (A0A0C5BC64), BA71-F334L (A0A0N7CTV6), A0A1C6ZY12, F334L (ASFV-Georgia_4-068, A0A385KMM0), F334L (AFSV47Ss_0069, A0A3G1EUW3), F778R (AFSV47Ss_0070, A0A3G1EV76), F334L CDS (A0A6V7QZ72)
